# Exopolysaccharide biosynthesis - Bradyrhizobium japonicum E109
KEGG pathway bjp00543
Organism: Bradyrhizobium japonicum E109 (Prokaryotes > Bacteria > Alphaproteobacteria > Bradyrhizobium)
The steps and any description are KEGG's general ones. This genome's genes are matched to them by orthology.
Class: Metabolism > Glycan biosynthesis and metabolism

## Genes
- RN69_18340: glycosyl transferase [K03208]
- RN69_01595: alginate O-acetyltransferase [K19294]
- RN69_11030: serine acetyltransferase [K00640; EC 2.3.1.30]
- RN69_36210: serine acetyltransferase [K00640; EC 2.3.1.30]
- RN69_20220: serine acetyltransferase [K00640; EC 2.3.1.30]
